Protein lipoylation via endogenous pathway in Formosa agariphila KMM 3901

Class: Protein modification. Proteins placed by automatic annotation (unreviewed entries).

Sub-pathway: protein N(6)-(lipoyl)lysine from octanoyl-[acyl-carrier-protein]
Step 1 of 2: lipoyl(octanoyl) transferase (EC 2.3.1.181). Genes: lipB (BN863_28070, T2KR88)
  octanoyl-[ACP] + L-lysyl-[protein] = N(6)-octanoyl-L-lysyl-[protein] + holo-[ACP] + H(+) [RHEA:17665]
Step 2 of 2: lipoyl synthase (EC 2.8.1.8). Genes: lipA (BN863_5150, T2KHA4)
  [[Fe-S] cluster scaffold protein carrying a second [4Fe-4S](2+) cluster] + N(6)-octanoyl-L-lysyl-[protein] + 2 oxidized [2Fe-2S]-[ferredoxin] + 2 S-adenosyl-L-methionine + 4 H(+) = [[Fe-S] cluster scaffold protein] + N(6)-[(R)-dihydrolipoyl]-L-lysyl-[protein] + 4 Fe(3+) + 2 hydrogen sulfide + 2 5'-deoxyadenosine + 2 L-methionine + 2 reduced [2Fe-2S]-[ferredoxin] [RHEA:16585]
